Protoheme biosynthesis in Camponotus floridanus

Class: Porphyrin-containing compound metabolism. Proteins placed by automatic annotation (unreviewed entries).

Sub-pathway: protoheme from protoporphyrin-IX
Step 1 of 1: protoporphyrin ferrochelatase (EC 4.98.1.1). Genes: EAG_01075 (E2AB59)
  heme b + 2 H(+) = protoporphyrin IX + Fe(2+) [RHEA:22584]
